Pathway: Quorum sensing - Lentilactobacillus laojiaonis
KEGG pathway llao02024
Organism: Lentilactobacillus laojiaonis (Prokaryotes > Bacteria > Bacilli > Lentilactobacillus)
Projected from a reference pathway through KEGG orthologs, so not all of it need apply to this organism.
Only part of this genome's gene assignments is listed here.
Class: Cellular Processes > Cellular community - prokaryotes

Interactions and regulation (reference wiring, genes placed by orthology):
- Key: -> activation, -| inhibition, => induced expression, =| repressed expression, --- binding, -+- dissociation, ..> indirect effect, -/- lost interaction, ... state change.
- LHL71_05665 [agrC] -> LHL71_05660 [agrA] (phosphorylation)
- LHL71_05660 [agrA] => LHL71_05660 [agrA]; LHL71_05665 [agrC]

Genes:
- LHL71_01000: tagatose 1,6-diphosphate aldolase [K01635; EC 4.1.2.40]
- secA (LHL71_04610): preprotein translocase subunit SecA [K03070; EC 7.4.2.8]
- secE (LHL71_04800): preprotein translocase subunit SecE [K03073]
- secG (LHL71_04495): preprotein translocase subunit SecG [K03075]
- secY (LHL71_01225): preprotein translocase subunit SecY [K03076]
- ffh (LHL71_02870): signal recognition particle protein [K03106; EC 3.6.5.4]
- ftsY (LHL71_02860): fused signal recognition particle receptor [K03110]
- yajC (LHL71_03955): preprotein translocase subunit YajC [K03210]
- yidC (LHL71_00090): YidC/Oxa1 family membrane protein insertase [K03217]
- yidC (LHL71_02555): YidC/Oxa1 family membrane protein insertase [K03217]
- LHL71_05665: GHKL domain-containing protein [K07706; EC 2.7.13.3]
- LHL71_05660: LytTR family DNA-binding domain-containing protein [K07707]
